One subsystem of EMBL GEMs Novosphingobium capsulatum NBRC 12533, a genome-scale metabolic model of Novosphingobium capsulatum NBRC 12533: 10 reactions and 10 genes.
The model file names no subsystems; reactions are grouped by the subsystem or pathway that their identifiers have in BiGG, VMH, KEGG or MetaCyc, so a group may be only a fragment of its pathway.

1. Oxoglutarate dehydrogenase (dihydrolipoamide S-succinyltransferase), EC 2.3.1.61
   CoA + S Succinyldihydrolipoamide => Succinyl-CoA + Dihydrolipoamide  (cytosol)
   Genes: WP_054130621.1

2. Succinyl-CoA synthetase (ADP-forming), EC 6.2.1.5
   ATP + CoA + Succinate <=> ADP + Phosphate + Succinyl-CoA  (cytosol)
   Genes: WP_022675717.1 and WP_054132605.1

3. Fumarase, EC 4.2.1.2
   Fumarate + H2O <=> L-Malate  (cytosol)
   Genes: WP_062783331.1 or WP_062787118.1

4. Malate dehydrogenase, EC 1.1.1.37
   L-Malate + NAD+ <=> H+ + NADH + Oxaloacetate  (cytosol)
   Genes: WP_022675965.1

5. Citrate synthase, EC 2.3.3.3
   Acetyl-CoA + H2O + Oxaloacetate => Citrate + CoA + H+  (cytosol)
   Genes: WP_022676546.1

6. Aconitase, EC 4.2.1.3
   Citrate <=> Isocitrate  (cytosol)
   Genes: WP_062787608.1

7. Aconitase (half-reaction B, Isocitrate hydro-lyase), EC 4.2.1.3
   Cis-Aconitate + H2O <=> Isocitrate  (cytosol)
   Genes: WP_062787608.1

8. Isocitrate dehydrogenase (NADP), EC 1.1.1.42
   Isocitrate + NADP+ <=> 2-Oxoglutarate + CO2 + NADPH  (cytosol)
   Genes: WP_022675940.1

9. Aconitase (half-reaction A, Citrate hydro-lyase), EC 4.2.1.3
   Citrate <=> Cis-Aconitate + H2O  (cytosol)
   Genes: WP_062787608.1

10. Citrate lyase, EC 4.1.3.6
   Citrate => Acetate + Oxaloacetate  (cytosol)
   Genes: WP_062784103.1

Genes: WP_062787608.1, WP_054130621.1, WP_062784103.1, WP_022676546.1, WP_062783331.1, WP_062787118.1, WP_022675940.1, WP_022675965.1, WP_022675717.1, WP_054132605.1

Subsystem: Citric Acid Cycle